Organism: Sneathiella litorea. Proteins placed by automatic annotation (unreviewed entries).

Other members. Genes: acpP (GQE98_09985, A0A6L8W922)

Pathway: KDO(2)-lipid A biosynthesis (glycolipid biosynthesis) in Sneathiella litorea.
